Organism: Eremococcus coleocola ACS-139-V-Col8. Proteins placed by automatic annotation (unreviewed entries).

Sub-pathway: UDP from UMP (UMPK route)
Step 1 of 1: UMP kinase (EC 2.7.4.22). Genes: pyrH (HMPREF9257_1736, E4KQD5)
  UMP + ATP = UDP + ADP [RHEA:24400]

Pathway: CTP biosynthesis via de novo pathway (pyrimidine metabolism) in Eremococcus coleocola ACS-139-V-Col8.
